L-fucose degradation in Vagococcus carniphilus

Class: Carbohydrate degradation. Proteins placed by automatic annotation (unreviewed entries).

Sub-pathway: L-lactaldehyde and glycerone phosphate from L-fucose
Step 1 of 3: L-fucose isomerase (EC 5.3.1.25). Genes: fucI (CBF28_03960, A0A430B724)
  L-fucose = L-fuculose [RHEA:17233]
